DNA replication - Bradyrhizobium lupini
KEGG pathway blup03030
Organism: Bradyrhizobium lupini (Prokaryotes > Bacteria > Alphaproteobacteria > Bradyrhizobium)
Projected from a reference pathway through KEGG orthologs, so not all of it need apply to this organism.
Only part of this genome's gene assignments is listed here.
Class: Genetic Information Processing > Replication and repair

Genes
* ligA (AB3L03_26320): DNA ligase (NAD+) [K01972; EC 6.5.1.2]
* dnaG (AB3L03_23345): DNA primase [K02316; EC 2.7.7.101]
* polA (AB3L03_15005): DNA polymerase I [K02335; EC 2.7.7.7]
* dnaN (AB3L03_16650): DNA polymerase III subunit beta [K02338; EC 2.7.7.7]
* holA (AB3L03_17665): DNA polymerase III subunit delta [K02340; EC 2.7.7.7]
* AB3L03_19920: DNA polymerase III subunit gamma/tau [K02343; EC 2.7.7.7]
* rnhA (AB3L03_20730): ribonuclease HI [K03469; EC 3.1.26.4]
